protein > aa activation > serine-tRNA ligase
Chlamydomonas reinhardtii, MapMan bin assignment (MapMan 3, JGI v5.5)

Identifier: 29.1.11
Parent bin: protein > aa activation

Genes assigned to this bin (3):
- CHLRE_02g082877v5 (uncharacterized protein)
- CHLRE_03g189400v5 (uncharacterized protein)
- CHLRE_02g082825v5 (uncharacterized protein)
